7,8-dihydroneopterin triphosphate biosynthesis in Zeaxanthinibacter enoshimensis

Class: Cofactor biosynthesis. Proteins placed by automatic annotation (unreviewed entries).

Sub-pathway: 7,8-dihydroneopterin triphosphate from GTP
Step 1 of 1: GTP cyclohydrolase I (EC 3.5.4.16). Genes: folE (CLV82_2566, A0A4R6TFL9), folE (CLV82_2213, A0A4R6TPF8)
  GTP + H2O = 7,8-dihydroneopterin 3'-triphosphate + formate + H(+) [RHEA:17473]
